Myo-inositol biosynthesis in Durio zibethinus

Class: Polyol metabolism. Proteins placed by automatic annotation (unreviewed entries).

Sub-pathway: myo-inositol from D-glucose 6-phosphate
Step 1 of 2: inositol-3-phosphate synthase (EC 5.5.1.4). Genes: LOC111291872 (A0A6P5YH94), LOC111299843 (A0A6P5ZFB6), LOC111316121 (A0A6P6B9J4)
  D-glucose 6-phosphate = 1D-myo-inositol 3-phosphate [RHEA:10716]
Step 2 of 2: inositol-phosphate phosphatase (EC 3.1.3.25). Genes: LOC111274054 (A0A6P5WEJ0), LOC111274803 (A0A6P5WH66), LOC111278317 (A0A6P5WX66)
  a myo-inositol phosphate + H2O = myo-inositol + phosphate [RHEA:24056]
